Organism: Pseudogulbenkiania ferrooxidans 2002. Proteins placed by automatic annotation (unreviewed entries).

Sub-pathway: GMP from XMP (L-Gln route)
Step 1 of 1: GMP synthase (glutamine-hydrolyzing) (EC 6.3.5.2). Genes: guaA (FuraDRAFT_1141, B9Z1A6)
  XMP + L-glutamine + ATP + H2O = GMP + L-glutamate + AMP + diphosphate + 2 H(+) [RHEA:11680]

Pathway: GMP biosynthesis (purine metabolism) in Pseudogulbenkiania ferrooxidans 2002.
